MapMan bin: Cellular respiration > glycolysis > cytosolic glycolysis > glyceraldehyde 3-phosphate dehydrogenase activities > NAD-dependent glyceraldehyde 3-phosphate dehydrogenase
Species: Brassica rapa
Database: MapMan bin assignment (PLAZA 5.0)
Identifier: 2.1.1.4.1
Parent bin: Cellular respiration > glycolysis > cytosolic glycolysis > glyceraldehyde 3-phosphate dehydrogenase activities

Genes assigned to this bin (6):
- BraA01t04531Z
- BraA03t12526Z
- BraA05t23065Z
- BraA06t24148Z
- BraA08t35153Z
- BraA09t41656Z
